Pathway: Cornified envelope formation - Melittangium boletus
KEGG pathway mbd04382
Organism: Melittangium boletus (Prokaryotes > Bacteria > Myxococcota > Melittangium)
Derived from the reference map by orthology, which does not show that the pathway is active here.
Only part of this genome's gene assignments is listed here.
Class: Organismal Systems > Development and regeneration

## Genes
* MEBOL_007340: 8-amino-7-oxononanoate synthase [K00654; EC 2.3.1.50]
* MEBOL_004338: hypothetical protein [K00720; EC 2.4.1.80]
* MEBOL_005947: glycosyl transferase [K00720; EC 2.4.1.80]
* MEBOL_000771: glycosyl hydrolase [K01201; EC 3.2.1.45]
* MEBOL_001472: glycosyl hydrolase [K01201; EC 3.2.1.45]
* MEBOL_006724: histidine ammonia-lyase [K01745; EC 4.3.1.3]
* MEBOL_003303: short-chain dehydrogenase/reductase [K04708; EC 1.1.1.102]
